MapMan bin: Chromatin organisation > nucleosome remodeling > SWI/SNF chromatin remodeling complexes > BAF-type modules > component BRD
Species: Sorghum bicolor
Database: MapMan bin assignment (PLAZA 5.0)
Identifier: 12.4.1.2.2
Parent bin: Chromatin organisation > nucleosome remodeling > SWI/SNF chromatin remodeling complexes > BAF-type modules

Genes assigned to this bin (3):
- LOC8061433 (uncharacterized LOC8061433)
- LOC8074166 (uncharacterized LOC8074166)
- LOC8077500 (uncharacterized LOC8077500)
